Thiamine diphosphate biosynthesis in Rubrivivax gelatinosus IL144

Class: Cofactor biosynthesis. Proteins placed by automatic annotation (unreviewed entries).

Sub-pathway: 4-methyl-5-(2-phosphoethyl)-thiazole from 5-(2-hydroxyethyl)-4-methylthiazole
Step 1 of 1: hydroxyethylthiazole kinase (EC 2.7.1.50). Genes: thiM (RGE_41700, I0HWW9)
  5-(2-hydroxyethyl)-4-methylthiazole + ATP = 4-methyl-5-(2-phosphooxyethyl)-thiazole + ADP + H(+) [RHEA:24212]

Sub-pathway: thiamine phosphate from 4-amino-2-methyl-5-diphosphomethylpyrimidine and 4-methyl-5-(2-phosphoethyl)-thiazole
Step 1 of 1: thiamine phosphate synthase (EC 2.5.1.3). Genes: thiE (RGE_41690, I0HWW8)
  2-[(2R,5Z)-2-carboxy-4-methylthiazol-5(2H)-ylidene]ethyl phosphate + 4-amino-2-methyl-5-(diphosphooxymethyl)pyrimidine + 2 H(+) = thiamine phosphate + CO2 + diphosphate [RHEA:47844]
  4-methyl-5-(2-phosphooxyethyl)-thiazole + 4-amino-2-methyl-5-(diphosphooxymethyl)pyrimidine + H(+) = thiamine phosphate + diphosphate [RHEA:22328]
  2-(2-carboxy-4-methylthiazol-5-yl)ethyl phosphate + 4-amino-2-methyl-5-(diphosphooxymethyl)pyrimidine + 2 H(+) = thiamine phosphate + CO2 + diphosphate [RHEA:47848]

Sub-pathway: thiamine diphosphate from thiamine phosphate
Step 1 of 1: thiamine-phosphate kinase (EC 2.7.4.16). Genes: thiL (RGE_45220, I0HXX1)
  thiamine phosphate + ATP = thiamine diphosphate + ADP [RHEA:15913]

Not placed at a step:
Member: phosphomethylpyrimidine synthase (EC 4.1.99.17). Genes: thiC (RGE_35570, I0HV59)
  5-amino-1-(5-phospho-beta-D-ribosyl)imidazole + S-adenosyl-L-methionine = 4-amino-2-methyl-5-(phosphooxymethyl)pyrimidine + CO + 5'-deoxyadenosine + formate + L-methionine + 3 H(+) [RHEA:24840]
Other members. Genes: thiD (RGE_41680, I0HWW7), RGE_42130 (I0HX12)
